Virion - Hepatitis viruses - Neodiprion pinetum (white pine sawfly)
KEGG pathway npt03272
Organism: Neodiprion pinetum (white pine sawfly) (Eukaryotes > Animals > Insects > Hymenoptera)
Projected from a reference pathway through KEGG orthologs, so not all of it need apply to this organism.
Class: Genetic Information Processing > Information processing in viruses

Genes
- Egfr (124212778): epidermal growth factor receptor isoform X1 [K04361; EC 2.7.10.1]
- 124217589: CD9 antigen isoform X1 [K06508]
- Lamp1 (124212010): lysosome-associated membrane glycoprotein 1 [K06528]
- 124211297: venom dipeptidyl peptidase 4 isoform X1 [K01278; EC 3.4.14.5]
- 124218816: venom dipeptidyl peptidase 4 [K01278; EC 3.4.14.5]
- ALiX (124222646): programmed cell death 6-interacting protein [K12200]
- Ist1 (124211542): IST1 homolog [K19476]
- Chmp1 (124211131): chromatin modifying protein 1 [K12197]
- shrb (124219889): charged multivesicular body protein 4 [K12194]
- 124221774: charged multivesicular body protein 7 [K15053]
- Vps4 (124213314): vacuolar protein sorting-associated protein 4 [K12196]
- 124218905: CD63 antigen isoform X1 [K06497]
- 124220122: CD63 antigen-like [K06497]
- 124220189: tetraspanin 6 isoform X1 [K06497]
- TSG101 (124213087): tumor susceptibility gene 101 protein [K12183]
